Organism: Erythrobacter dokdonensis DSW-74. Proteins placed by automatic annotation (unreviewed entries).

Member: glucosamine-1-phosphate N-acetyltransferase (EC 2.3.1.157); UDP-N-acetylglucosamine diphosphorylase (EC 2.7.7.23). Genes: glmU (I603_0185, A0A1A7BHU6)
  alpha-D-glucosamine 1-phosphate + acetyl-CoA = N-acetyl-alpha-D-glucosamine 1-phosphate + CoA + H(+) [RHEA:13725]
  N-acetyl-alpha-D-glucosamine 1-phosphate + UTP + H(+) = UDP-N-acetyl-alpha-D-glucosamine + diphosphate [RHEA:13509]

Pathway: LPS lipid A biosynthesis (bacterial outer membrane biogenesis) in Erythrobacter dokdonensis DSW-74.
